Organism: Chrysochromulina tobinii. Proteins placed by automatic annotation (unreviewed entries).

Member: tRNA (guanine(46)-N(7))-methyltransferase (EC 2.1.1.33). Genes: Ctob_010716 (A0A0M0JNJ0)
  guanosine(46) in tRNA + S-adenosyl-L-methionine = N(7)-methylguanosine(46) in tRNA + S-adenosyl-L-homocysteine [RHEA:42708]

Pathway: N(7)-methylguanine-tRNA biosynthesis (trna modification) in Chrysochromulina tobinii.
